Organism: Homo sapiens

Components:
1. SLC9A1 (Sodium/hydrogen exchanger 1, UniProt P19634)
2. AOC3 (Amine oxidase [copper-containing] 3, UniProt Q16853)

hu.MAP: huMAP3_08006.1
Evidence: machine learning method evidence used in automatic assertion (ECO:0008004)

Complex: Predicted complex AOC3-SLC9A1
Complex Portal accession: CPX-19324